DNA replication in Streptomyces odorifer

Class: Genetic information processing. Proteins placed by automatic annotation (unreviewed entries).

Member: ribonucleoside-diphosphate reductase (EC 1.17.4.1). Genes: G6W59_08080 (A0A7Y6C756), G6W59_08075 (A0A7Y6C7D8)
  a 2'-deoxyribonucleoside 5'-diphosphate + [thioredoxin]-disulfide + H2O = a ribonucleoside 5'-diphosphate + [thioredoxin]-dithiol [RHEA:23252]
